One subsystem of EMBL GEMs Desulfovibrio desulfuricans ND132, a genome-scale metabolic model of Desulfovibrio desulfuricans ND132: 8 reactions and 13 genes.
The model file names no subsystems; reactions are grouped by the subsystem or pathway that their identifiers have in BiGG, VMH, KEGG or MetaCyc, so a group may be only a fragment of its pathway.

1. Calcium transport via ABC system, EC 3.6.3.8
   ATP [cytosol] + H2O [cytosol] + Calcium [extracellular space] → ADP [cytosol] + Calcium [cytosol] + H+ [cytosol] + Phosphate [cytosol]
   Genes: WP_014322146.1

2. Dimethyl sulfoxide reductase (Demethylmenaquinol 8)
   2-Demethylmenaquinol 8 [cytosol] + Dimethyl sulfoxide [extracellular space] → 2-Demethylmenaquinone 8 [cytosol] + Dimethyl sulfide [extracellular space] + H2O [extracellular space]

3. Formate dehydrogenase (quinone-8: 2 protons), EC 1.2.2.1
   Formate [cytosol] + 3 H+ [cytosol] + Ubiquinone-8 [cytosol] → CO2 [cytosol] + Ubiquinol-8 [cytosol] + 2 H+ [extracellular space]
   Genes: WP_014321951.1

4. L-Lactate dehydrogenase (ubiquinone), EC 1.1.2.3
   L-Lactate + Ubiquinone-8 → Pyruvate + Ubiquinol-8  (cytosol)
   Genes: WP_014323903.1 or (WP_014321639.1 and WP_014322858.1 and WP_014322859.1) or (WP_014322858.1 and WP_014322859.1 and WP_014322860.1)

5. L-Lactate dehydrogenase (menaquinone), EC 1.1.2.3
   L-Lactate + Menaquinone 8 → Menaquinol 8 + Pyruvate  (cytosol)
   Genes: WP_014323903.1 or (WP_014321639.1 and WP_014322858.1 and WP_014322859.1) or (WP_014322858.1 and WP_014322859.1 and WP_014322860.1)

6. NADPH Quinone Reductase (Ubiquinone-8)
   H+ + NADPH + Ubiquinone-8 → NADP+ + Ubiquinol-8  (cytosol)
   Genes: WP_014321920.1

7. Nitrite Reductase (NADH), EC 1.7.1.4
   5 H+ + 3 NADH + Nitrite → 2 H2O + 3 NAD+ + Ammonium  (cytosol)
   Genes: WP_014321020.1

8. Thioredoxin reductase (NADPH), EC 1.8.1.9
   H+ + NADPH + Oxidized thioredoxin → NADP+ + Reduced thioredoxin  (cytosol)
   Genes: WP_014320910.1 or WP_014322191.1 or WP_014322772.1 or WP_014323143.1

Genes: WP_014322146.1, WP_014321951.1, WP_014323903.1, WP_014321639.1, WP_014322858.1, WP_014322859.1, WP_014322860.1, WP_014321920.1, WP_014321020.1, WP_014320910.1, WP_014322191.1, WP_014322772.1, WP_014323143.1

Subsystem: Oxidative Phosphorylation